Pathway: Vitamin B6 metabolism - Aminobacter niigataensis
KEGG pathway anj00750
Organism: Aminobacter niigataensis (Prokaryotes > Bacteria > Alphaproteobacteria > Aminobacter)
The steps and any description are KEGG's general ones. This genome's genes are matched to them by orthology.
Class: Metabolism > Metabolism of cofactors and vitamins

[Pyridoxal phosphate biosynthesis, erythrose-4P => pyridoxal-P (module M00124, partly present)]
1. D-Erythrose 4-phosphate <=> 4-Phospho-D-erythronate. Reaction R01825. No gene is listed for this step.
2. 4-Phospho-D-erythronate <=> 2-Oxo-3-hydroxy-4-phosphobutanoate. Reaction R04210. No gene is listed for this step.
3. 2-Oxo-3-hydroxy-4-phosphobutanoate <=> O-Phospho-4-hydroxy-L-threonine. O-Phospho-4-hydroxy-L-threonine + 2-Oxoglutarate <=> 2-Oxo-3-hydroxy-4-phosphobutanoate + L-Glutamate (R05085, EC 2.6.1.52). Catalysed by phosphoserine aminotransferase: serC (AMD1_1378).
4. O-Phospho-4-hydroxy-L-threonine => 2-Amino-3-oxo-4-phosphonooxybutyrate. O-Phospho-4-hydroxy-L-threonine + NAD+ <=> 2-Amino-3-oxo-4-phosphonooxybutyrate + NADH + H+ (R05681, EC 1.1.1.262). Catalysed by 4-hydroxythreonine-4-phosphate dehydrogenase: pdxA (AMD1_4224).
5. 2-Amino-3-oxo-4-phosphonooxybutyrate => 3-Amino-2-oxopropyl phosphate. 2-Amino-3-oxo-4-phosphonooxybutyrate <=> 3-Amino-2-oxopropyl phosphate + CO2 (R07406, EC 1.1.1.262). Catalysed by 4-hydroxythreonine-4-phosphate dehydrogenase: pdxA.
6. 3-Amino-2-oxopropyl phosphate => Pyridoxine phosphate. 3-Amino-2-oxopropyl phosphate + 1-Deoxy-D-xylulose 5-phosphate <=> Pyridoxine phosphate + Orthophosphate + 2 H2O (R05838, EC 2.6.99.2). Catalysed by pyridoxine 5-phosphate synthase: pdxJ (AMD1_2783).
7. Pyridoxine phosphate => Pyridoxal phosphate. Pyridoxine phosphate + Oxygen <=> Hydrogen peroxide + Pyridoxal phosphate (R00278, EC 1.4.3.5). Catalysed by pyridoxamine 5'-phosphate oxidase: pdxH (AMD1_4553).

[Further reactions]
* O-Phospho-4-hydroxy-L-threonine => 4-Hydroxy-L-threonine. O-Phospho-4-hydroxy-L-threonine + H2O <=> 4-Hydroxy-L-threonine + Orthophosphate (R05086, EC 4.2.3.1). Catalysed by threonine synthase: AMD1_3084, thrC (AMD1_4511).
* Pyridoxal => Pyridoxal phosphate. ATP + Pyridoxal <=> ADP + Pyridoxal phosphate (R00174, EC 2.7.1.35). Catalysed by pyridoxine kinase: AMD1_1208.
* Pyridoxine <=> Pyridoxal. Pyridoxine + Oxygen <=> Pyridoxal + Hydrogen peroxide (R01711, EC 1.4.3.5). Catalysed by pyridoxamine 5'-phosphate oxidase: pdxH.
* Pyridoxine => Pyridoxine phosphate. ATP + Pyridoxine <=> ADP + Pyridoxine phosphate (R01909, EC 2.7.1.35). Catalysed by pyridoxine kinase: AMD1_1208.
* Pyridoxamine phosphate => Pyridoxal phosphate. Pyridoxamine phosphate + H2O + Oxygen <=> Pyridoxal phosphate + Ammonia + Hydrogen peroxide (R00277, EC 1.4.3.5). Catalysed by pyridoxamine 5'-phosphate oxidase: pdxH.
* Pyridoxamine <=> Pyridoxal. Pyridoxamine + H2O + Oxygen <=> Pyridoxal + Ammonia + Hydrogen peroxide (R01710, EC 1.4.3.5). Catalysed by pyridoxamine 5'-phosphate oxidase: pdxH.
* Pyridoxamine => Pyridoxamine phosphate. ATP + Pyridoxamine <=> ADP + Pyridoxamine phosphate (R02493, EC 2.7.1.35). Catalysed by pyridoxine kinase: AMD1_1208.
